TRNA-queuosine biosynthesis in Christensenella hongkongensis

Class: tRNA modification. Proteins placed by automatic annotation (unreviewed entries).

Member: tRNA-guanosine(34) preQ1 transglycosylase (EC 2.4.2.29). Genes: tgt (CHK_1743, A0A0M2NK42)
  7-aminomethyl-7-carbaguanine + guanosine(34) in tRNA = 7-aminomethyl-7-carbaguanosine(34) in tRNA + guanine [RHEA:24104]
Member: S-adenosylmethionine:tRNA ribosyltransferase-isomerase (EC 2.4.99.17). Genes: queA (CHK_1738, A0A0M2NK37)
  7-aminomethyl-7-carbaguanosine(34) in tRNA + S-adenosyl-L-methionine = epoxyqueuosine(34) in tRNA + adenine + L-methionine + 2 H(+) [RHEA:32155]
Member: epoxyqueuosine reductase (EC 1.17.99.6). Genes: queH (CHK_3065, A0A0M2NGD8), CHK_1027 (A0A0M2NMV4)
  epoxyqueuosine(34) in tRNA + AH2 = queuosine(34) in tRNA + A + H2O [RHEA:32159]
